LPS lipid A biosynthesis in Legionella worsleiensis

Class: Bacterial outer membrane biogenesis. Proteins placed by automatic annotation (unreviewed entries).

Member: glucosamine-1-phosphate N-acetyltransferase (EC 2.3.1.157); UDP-N-acetylglucosamine diphosphorylase (EC 2.7.7.23). Genes: glmU (Lwor_1317, A0A0W1AEQ5)
  alpha-D-glucosamine 1-phosphate + acetyl-CoA = N-acetyl-alpha-D-glucosamine 1-phosphate + CoA + H(+) [RHEA:13725]
  N-acetyl-alpha-D-glucosamine 1-phosphate + UTP + H(+) = UDP-N-acetyl-alpha-D-glucosamine + diphosphate [RHEA:13509]
Member: UDP-3-O-(3-hydroxymyristoyl)glucosamine N-acyltransferase (EC 2.3.1.191). Genes: lpxD (Lwor_0597, A0A0W1AJK7)
  a UDP-3-O-[(3R)-3-hydroxyacyl]-alpha-D-glucosamine + a (3R)-hydroxyacyl-[ACP] = a UDP-2-N,3-O-bis[(3R)-3-hydroxyacyl]-alpha-D-glucosamine + holo-[ACP] + H(+) [RHEA:53836]
